alpha-Linolenic acid metabolism - Siansivirga zeaxanthinifaciens
KEGG pathway sze00592
Organism: Siansivirga zeaxanthinifaciens (Prokaryotes > Bacteria > Bacteroidota > Siansivirga)
The steps and any description are KEGG's general ones. This genome's genes are matched to them by orthology.
Only part of this genome's gene assignments is listed here.
Class: Metabolism > Lipid metabolism

## Reactions
* 3-Oxo-OPC8-CoA => OPC6-CoA. OPC6-CoA + Acetyl-CoA <=> CoA + 3-Oxo-OPC8-CoA (R07891, EC 2.3.1.16). Catalysed by acetyl-CoA acyltransferase: AW14_07305.
* 3-Oxo-OPC6-CoA => OPC4-CoA. OPC4-CoA + Acetyl-CoA <=> CoA + 3-Oxo-OPC6-CoA (R07895, EC 2.3.1.16). Catalysed by acetyl-CoA acyltransferase: AW14_07305.
* 3-Oxo-OPC4-CoA => (+)-7-Isojasmonic acid CoA. (+)-7-Isojasmonic acid CoA + Acetyl-CoA <=> CoA + 3-Oxo-OPC4-CoA (R07899, EC 2.3.1.16). Catalysed by acetyl-CoA acyltransferase: AW14_07305.
